Alpha-ribazole biosynthesis in Sinorhizobium glycinis

Class: Nucleoside biosynthesis. Proteins placed by automatic annotation (unreviewed entries).

Sub-pathway: alpha-ribazole from 5,6-dimethylbenzimidazole
Step 1 of 2: nicotinate-nucleotide--dimethylbenzimidazole phosphoribosyltransferase (EC 2.4.2.21). Genes: cobT (AU381_15980, A0A178Y534)
  5,6-dimethylbenzimidazole + nicotinate beta-D-ribonucleotide = alpha-ribazole 5'-phosphate + nicotinate + H(+) [RHEA:11196]
